PKA activation

Organism: Bos taurus
Source: Reactome R-BTA-163615; GO: activation of protein kinase A activity (GO:0034199)

Inferred computationally, by protein orthology, from the curated human pathway; names of forms and residue numbers follow that pathway's proteins.

References, PMID: 2165385

Parent pathway: PKA-mediated phosphorylation of CREB

Steps in order:

Reaction 1: Adenylate cyclase produces cAMP
Inputs: ATP
Outputs: cAMP + PPi
Location: cytosol
Enzyme or catalyst: Adenylate cyclase (Mg2+ cofactor) [plasma membrane], calcium- and calmodulin-responsive adenylate cyclase activity
Positive regulators: CALM1:4xCa2+
Where:
  cAMP = 3',5'-cyclic AMP(1-)
  Adenylate cyclase (Mg2+ cofactor) = complex of 2 Mg2+, Adenylate cyclase
  Adenylate cyclase = any of ADCY2, ADCY3, ADCY4, ADCY6, A0A3Q1LUT3, ADCY9, ADCY1, ADCY5, ADCY8
  CALM1:4xCa2+ = complex of 4 Ca2+, A0A3Q1MR28
References, PMID: 16613843, 10075700
Leads to: step 2
Leads on, in another pathway, to: cAMP hydrolysis by Cam-PDE 1 (in Cam-PDE 1 activation); cAMP hydrolysis by PDE4B (in DARPP-32 events); PDE4A,C,D hydrolyse cAMP (in DARPP-32 events)

Reaction 2: cAMP binds PKA tetramer
Inputs: PKA tetramer + 4 cAMP
Outputs: PKA tetramer:4xcAMP
Location: cytosol
Where:
  PKA tetramer = complex of 2 PRKACA, 2 PKA regulatory subunit
  PKA regulatory subunit = any of PRKAR1A, PRKAR1B, PRKAR2A, PRKAR2B
  PKA tetramer:4xcAMP = complex of PKA tetramer, 4 cAMP
References, PMID: 16407073
Leads to: step 3

Reaction 3: cAMP induces dissociation of inactive PKA tetramers
Inputs: PKA tetramer:4xcAMP
Outputs: 2 PRKACA + cAMP:PKA regulatory subunit
Location: cytosol
Enzyme or catalyst: PKA tetramer:4xcAMP, cAMP binding (active unit: PKA regulatory subunit)
Where:
  cAMP:PKA regulatory subunit = complex of 4 cAMP, 2 PKA regulatory subunit
References, PMID: 16407073
Leads on, in another pathway, to: PKA phosphorylates NOS3 (eNOS) on serine-633 (in High laminar flow shear stress activates signaling by PIEZO1 and PECAM1:CDH5:KDR in endothelial cells); Phosphorylation of Aquaporin-2 by Protein Kinase A (PKA) (in Vasopressin regulates renal water homeostasis via Aquaporins)

Members (15): A0A3Q1LUT3, A0A3Q1MR28, ADCY1, ADCY2, ADCY3, ADCY4, ADCY5, ADCY6, ADCY8, ADCY9, PRKACA, PRKAR1A, PRKAR1B, PRKAR2A, PRKAR2B